# Protein modification > glycosylation > O-linked glycosylation

Organism: Glycine max
Source: MapMan bin assignment (PLAZA 5.0)

Protein modification > glycosylation > O-linked glycosylation > hydroxyproline O-linked glycosylation (33):
- LOC100795908 (hydroxyproline O-galactosyltransferase GALT6)
- LOC100798571 (hydroxyproline O-galactosyltransferase GALT2)
- LOC100807629 (hydroxyproline O-galactosyltransferase GALT2)
- LOC100798450 (hydroxyproline O-galactosyltransferase GALT6)
- LOC100804189 (arabinosyltransferase RRA2)
- LOC100779442 (hydroxyproline O-arabinosyltransferase PLENTY)
- LOC100818349 (hydroxyproline O-galactosyltransferase GALT6)
- LOC100776463 (arabinosyltransferase XEG113)
- LOC100783788 (uncharacterized LOC100783788)
- LOC100804935 (arabinosyltransferase RRA3)
- LOC100777367 (hydroxyproline O-galactosyltransferase HPGT2)
- LOC100800292 (hydroxyproline O-galactosyltransferase GALT6)
- LOC100779561 (hydroxyproline O-galactosyltransferase HPGT1)
- LOC100813136 (hydroxyproline O-arabinosyltransferase 1)
- LOC100816777 (hydroxyproline O-galactosyltransferase GALT6)
- LOC100788539 (hydroxyproline O-galactosyltransferase GALT6)
- LOC100802215 (arabinosyltransferase RRA2)
- LOC100805374 (hydroxyproline O-arabinosyltransferase PLENTY)
- Glyma.17G249200
- LOC100780346 (arabinosyltransferase XEG113)
- LOC100803219 (hydroxyproline O-galactosyltransferase GALT6)
- LOC100814480 (hydroxyproline O-galactosyltransferase GALT6)
- LOC100816327 (hydroxyproline O-galactosyltransferase HPGT2)
- LOC100789338 (arabinosyltransferase XEG113)
- LOC100819032 (arabinosyltransferase XEG113)
- LOC100820233 (uncharacterized LOC100820233)
- LOC100812050 (uncharacterized LOC100812050)
- LOC100790430 (hydroxyproline O-galactosyltransferase GALT2)
- LOC100807753 (hydroxyproline O-galactosyltransferase HPGT1)
- LOC100789365 (hydroxyproline O-galactosyltransferase GALT2)
- LOC100802753 (hydroxyproline O-galactosyltransferase HPGT1)
- LOC100787652 (hydroxyproline O-arabinosyltransferase RDN2)
- LOC100786003 (hydroxyproline O-arabinosyltransferase PLENTY)

Protein modification > glycosylation > O-linked glycosylation > serine/threonine O-linked glycosylation (10):
LOC100779014, LOC100785035, LOC100785784, LOC100792558, LOC100798043, LOC100798815, LOC100803660, LOC100806661, LOC100807843, SPY1

Identifier: 18.1.2
Parent bin: Protein modification > glycosylation
Child terms with annotated genes: Protein modification > glycosylation > O-linked glycosylation > hydroxyproline O-linked glycosylation (33); Protein modification > glycosylation > O-linked glycosylation > serine/threonine O-linked glycosylation (10)
